One subsystem of EMBL GEMs Wenxinia saemankumensis DSM 100565, a genome-scale metabolic model of Wenxinia saemankumensis DSM 100565: 3 reactions and 2 genes.
The model file names no subsystems; reactions are grouped by the subsystem or pathway that their identifiers have in BiGG, VMH, KEGG or MetaCyc, so a group may be only a fragment of its pathway.

1. Uroporphyrinogen methyltransferase, EC 2.1.1.107
   2 S-Adenosyl-L-methionine + Uroporphyrinogen III => 2 S-Adenosyl-L-homocysteine + 2 H+ + Dihydrosirohydrochlorin  (cytosol)
   Genes: WP_073325593.1

2. Sirohydrochlorin dehydrogenase  NAD, EC 1.3.1.76
   NAD+ + Dihydrosirohydrochlorin => H+ + NADH + Sirohydrochlorin  (cytosol)

3. Sirohydrochlorin ferrochetalase, EC 4.99.1.4
   Fe2+ + Sirohydrochlorin => 2 H+ + Siroheme  (cytosol)
   Genes: WP_073329329.1

Subsystem: Coenzymes and prosthetic groups